Murein Biosynthesis in Alicyclobacillus ferrooxydans TC 34
Subsystem of EMBL GEMs Alicyclobacillus ferrooxydans TC 34, a genome-scale metabolic model of Alicyclobacillus ferrooxydans TC 34. It holds 12 reactions and 11 genes.
The model file names no subsystems; reactions are grouped by the subsystem or pathway that their identifiers have in BiGG, VMH, KEGG or MetaCyc, so a group may be only a fragment of its pathway.

1. N-Acetylneuraminate pyruvate-lyase (ACNPLYS), EC 2.5.1.56
   N-Acetyl-D-mannosamine + H2O + Phosphoenolpyruvate -> N-Acetylneuraminate + Phosphate  (cytosol)
   Genes: WP_054968455.1

2. Murein D,D-carboxypeptidase (murein5p3p) (periplasm) (MDDCP5pp), EC 3.4.16.4
   H2O + Two linked disacharide pentapeptide and tripeptide murein units (uncrosslinked, middle of chain) -> D-Alanine + Two linked disacharide tetrapeptide and tripeptide murein units (uncrosslinked, middle of chain)  (periplasm)
   Genes: WP_054968235.1 or WP_083486463.1

3. Murein L,D-carboxypeptidase (murein4p3p) (periplasm) (MLDCP2Bpp), EC 3.4.17.13
   H2O + Two linked disacharide tetrapeptide and tripeptide murein units (uncrosslinked, middle of chain) -> D-Alanine + Two linked disacharide tripeptide murein units (uncrosslinked, middle of chain)  (periplasm)

4. Murein polymerizing transglycosylase (MPTG)
   2 Undecaprenyl-diphospho-N-acetylmuramoyl-(N-acetylglucosamine)-L-ala-D-glu-meso-2,6-diaminopimeloyl-D-ala-D-ala [cytosol] -> 2 H+ [cytosol] + 2 Undecaprenyl diphosphate [cytosol] + Two linked disacharide pentapeptide murein units (uncrosslinked, middle of chain) [periplasm]
   Genes: WP_054969170.1 or WP_054970179.1 or WP_083485911.1 or WP_083486457.1 or (WP_054968381.1 and WP_054969170.1)

5. Murein crosslinking transpeptidase 1A:(A2pm->D-ala) (periplasm) (MCTP1App)
   Two linked disacharide pentapeptide murein units (uncrosslinked, middle of chain) -> D-Alanine + Two disacharide linked murein units, pentapeptide crosslinked tetrapeptide (A2pm->D-ala) (middle of chain)  (periplasm)
   Genes: WP_054968580.1 or WP_054969170.1 or WP_054971086.1 or WP_083486211.1

6. Murein D,D-carboxypeptidase (murein5px4p) (periplasm) (MDDCP1pp), EC 3.4.16.4
   H2O + Two disacharide linked murein units, pentapeptide crosslinked tetrapeptide (A2pm->D-ala) (middle of chain) -> D-Alanine + Two disacharide linked murein units, tetrapeptide corsslinked tetrapeptide (A2pm->D-ala) (middle of chain)  (periplasm)
   Genes: WP_054968235.1 or WP_083486463.1

7. Murein crosslinking transpeptidase 1B:(A2pm->A2pm) (periplasm) (MCTP1Bpp)
   Two linked disacharide pentapeptide murein units (uncrosslinked, middle of chain) -> D-Alanyl-D-alanine + Two disacharide linked murein units, pentapeptide corsslinked tripeptide (A2pm->A2pm) (middle of chain)  (periplasm)
   Genes: WP_054969170.1 or WP_054971086.1

8. Murein D,D-carboxypeptidase (murein5p5p) (periplasm) (MDDCP3pp), EC 3.4.16.4
   H2O + Two linked disacharide pentapeptide murein units (uncrosslinked, middle of chain) -> D-Alanine + Two linked disacharide pentapeptide and tetrapeptide murein units (uncrosslinked, middle of chain)  (periplasm)
   Genes: WP_054968235.1 or WP_083486463.1

9. Murein D,D-carboxypeptidase (murein5p4p) (periplasm) (MDDCP4pp), EC 3.4.16.4
   H2O + Two linked disacharide pentapeptide and tetrapeptide murein units (uncrosslinked, middle of chain) -> D-Alanine + Two linked disacharide tetrapeptide murein units (uncrosslinked, middle of chain)  (periplasm)
   Genes: WP_054968235.1 or WP_083486463.1

10. Murein polymerizing transglycosylase 2 (three linked units) (MPTG2)
   Undecaprenyl-diphospho-N-acetylmuramoyl-(N-acetylglucosamine)-L-ala-D-glu-meso-2,6-diaminopimeloyl-D-ala-D-ala [cytosol] + Two linked disacharide pentapeptide murein units (uncrosslinked, middle of chain) [periplasm] -> H+ [cytosol] + Undecaprenyl diphosphate [cytosol] + Three linked disacharide pentapeptide murein units (uncrosslinked, middle of chain) [periplasm]
   Genes: WP_054969170.1 or (WP_054968381.1 and WP_054969170.1)

11. Murein crosslinking transpeptidase 1A:(A2pm->D-ala) (periplasm) (MCTP2App)
   Three linked disacharide pentapeptide murein units (uncrosslinked, middle of chain) -> 2 D-Alanine + Three disacharide linked murein units (pentapeptide crosslinked tetrapeptide (A2pm->D-ala) tetrapeptide corsslinked tetrapeptide (A2pm->D-ala)) (middle of chain)  (periplasm)
   Genes: WP_054968580.1 or WP_054969170.1 or WP_054971086.1 or WP_083486211.1

12. Murein D,D-carboxypeptidase (murein5px4px4p) (periplasm) (MDDCP2pp), EC 3.4.16.4
   H2O + Three disacharide linked murein units (pentapeptide crosslinked tetrapeptide (A2pm->D-ala) tetrapeptide corsslinked tetrapeptide (A2pm->D-ala)) (middle of chain) -> D-Alanine + Three disacharide linked murein units (tetrapeptide crosslinked tetrapeptide (A2pm->D-ala) & tetrapeptide corsslinked tetrapeptide (A2pm->D-ala)) (middle of chain)  (periplasm)
   Genes: WP_054968235.1 or WP_083486463.1